L-lysine biosynthesis via DAP pathway in Oryza glumipatula

Class: Amino-acid biosynthesis. Proteins placed by automatic annotation (unreviewed entries).

Sub-pathway: (S)-tetrahydrodipicolinate from L-aspartate
Step 1 of 4: aspartate kinase (EC 2.7.2.4). Genes: OGLUM01G46860 (A0A0D9YJI0), OGLUM03G40870 (A0A0D9ZFU9), OGLUM07G10060 (A0A0E0AIE0)
  L-aspartate + ATP = 4-phospho-L-aspartate + ADP [RHEA:23776]
Step 1 of 4: aspartate kinase (EC 2.7.2.4); homoserine dehydrogenase (EC 1.1.1.3). Genes: OGLUM09G05000 (A0A0E0B0Y7)
  L-aspartate + ATP = 4-phospho-L-aspartate + ADP [RHEA:23776]
  L-homoserine + NAD(+) = L-aspartate 4-semialdehyde + NADH + H(+) [RHEA:15757]
  L-homoserine + NADP(+) = L-aspartate 4-semialdehyde + NADPH + H(+) [RHEA:15761]
Step 1 of 4: aspartate kinase (EC 2.7.2.4); homoserine dehydrogenase (EC 1.1.1.3). Genes: OGLUM08G12350 (A0A0E0AUA3)
  L-aspartate + ATP = 4-phospho-L-aspartate + ADP [RHEA:23776]
  L-homoserine + NADP(+) = L-aspartate 4-semialdehyde + NADPH + H(+) [RHEA:15761]
  L-homoserine + NAD(+) = L-aspartate 4-semialdehyde + NADH + H(+) [RHEA:15757]
Step 2 of 4: aspartate-semialdehyde dehydrogenase (EC 1.2.1.11). Genes: OGLUM03G34720 (A0A0D9ZDH5)
  L-aspartate 4-semialdehyde + phosphate + NADP(+) = 4-phospho-L-aspartate + NADPH + H(+) [RHEA:24284]
Step 3 of 4: 4-hydroxy-tetrahydrodipicolinate synthase (EC 4.3.3.7). Genes: OGLUM04G04540 (A0A0D9ZHX1), OGLUM04G22420 (A0A0D9ZPJ9)
  L-aspartate 4-semialdehyde + pyruvate = (2S,4S)-4-hydroxy-2,3,4,5-tetrahydrodipicolinate + H2O + H(+) [RHEA:34171]

Sub-pathway: DL-2,6-diaminopimelate from LL-2,6-diaminopimelate
Step 1 of 1: diaminopimelate epimerase (EC 5.1.1.7). Genes: OGLUM12G17730 (A0A0E0BU76)
  (2S,6S)-2,6-diaminopimelate = meso-2,6-diaminopimelate [RHEA:15393]

Not placed at a step:
Other members. Genes: OGLUM07G10060 (A0A0E0AID9)
